Biotin biosynthesis in Aureliella helgolandensis Q31a

Genome GCF_007752135.1 (Planctomycetota); 7 of 8 orthologous groups present.

- UbiE, Ubiquinone/menaquinone biosynthesis C-methylase UbiE/MenG (COG2226): Q31a_RS00500 (WP_145072526.1, 311 aa), Q31a_RS00910 (WP_145072669.1, 212 aa), Q31a_RS01675 (WP_145073040.1, 231 aa), Q31a_RS01745 (WP_145073080.1, 594 aa), Q31a_RS02140 (WP_145073308.1, 243 aa), Q31a_RS03140 (WP_145073879.1, 350 aa), Q31a_RS04030 (WP_145074345.1, 248 aa), Q31a_RS07770 (WP_145076327.1, 392 aa), Q31a_RS08880 (WP_145076721.1, 216 aa), Q31a_RS08925 (WP_197356517.1, 217 aa), Q31a_RS11350 (WP_145077637.1, 231 aa), Q31a_RS13715 (WP_145078615.1, 293 aa), Q31a_RS14825 (WP_145079234.1, 221 aa), Q31a_RS18595 (WP_197355392.1, 251 aa), Q31a_RS19375 (WP_145081644.1, 226 aa), Q31a_RS20610 (WP_145082113.1, 263 aa), Q31a_RS24580 (WP_197355633.1, 242 aa), Q31a_RS25435 (WP_231690932.1, 271 aa), Q31a_RS29095 (WP_231690994.1, 275 aa), Q31a_RS30745 (WP_231691113.1, 420 aa)
- CypX, Cytochrome P450 (COG2124; EC 1.14.14.46): Q31a_RS13425 (WP_145078455.1, 391 aa)
  a C2-C8-saturated long-chain fatty acyl-[ACP] + 2 reduced [flavodoxin] + 3 O2 = 6-carboxyhexanoyl-[ACP] + a fatty aldehyde + 2 oxidized [flavodoxin] + 3 H2O + 3 H(+)
- BioF, 7-keto-8-aminopelargonate synthetase (COG0156; EC 2.3.1.47): Q31a_RS04440 (WP_145074579.1, 376 aa), Q31a_RS10480 (WP_145077305.1, 1147 aa), Q31a_RS24445 (WP_145083730.1, 393 aa)
  6-carboxyhexanoyl-[ACP] + L-alanine + H(+) = (8S)-8-amino-7-oxononanoate + holo-[ACP] + CO2
- BioA, Adenosylmethionine-8-amino-7-oxononanoate aminotransferase (COG0161; EC 2.6.1.62): Q31a_RS28745 (WP_231690985.1, 456 aa)
  (8S)-8-amino-7-oxononanoate + S-adenosyl-L-methionine = S-adenosyl-4-methylsulfanyl-2-oxobutanoate + (7R,8S)-7,8-diammoniononanoate
- BioD, Dethiobiotin synthetase (COG0132; EC 6.3.3.3): Q31a_RS02225 (WP_145073353.1, 225 aa)
  (7R,8S)-7,8-diammoniononanoate + CO2 + ATP = (4R,5S)-dethiobiotin + ADP + phosphate + 3 H(+)
- BioB, Biotin synthase (COG0502; EC 2.8.1.6): Q31a_RS00720 (WP_145072608.1, 340 aa)
  (4R,5S)-dethiobiotin + (sulfur carrier)-SH + 2 reduced [2Fe-2S]-[ferredoxin] + 2 S-adenosyl-L-methionine = (sulfur carrier)-H + biotin + 2 5'-deoxyadenosine + 2 L-methionine + 2 oxidized [2Fe-2S]-[ferredoxin]
- BirA2, Biotin-protein ligase (COG0340; EC 6.3.4.15): Q31a_RS05670 (WP_197356254.1, 275 aa)
  biotin + L-lysyl-[protein] + ATP = N(6)-biotinyl-L-lysyl-[protein] + AMP + diphosphate + H(+)
Not found in this genome: BioW (COG1424)
